Chorismate biosynthesis in Sparassis crispa

Class: Metabolic intermediate biosynthesis. Proteins placed by automatic annotation (unreviewed entries).

Sub-pathway: chorismate from D-erythrose 4-phosphate and phosphoenolpyruvate
Step 1 of 7: 3-deoxy-7-phosphoheptulonate synthase (EC 2.5.1.54). Genes: SCP_0214430 (A0A401GDP0)
  D-erythrose 4-phosphate + phosphoenolpyruvate + H2O = 7-phospho-2-dehydro-3-deoxy-D-arabino-heptonate + phosphate [RHEA:14717]
Step 6 of 7: 3-phosphoshikimate 1-carboxyvinyltransferase (EC 2.5.1.19); 3-dehydroquinate synthase (EC 4.2.3.4); 3-dehydroquinate dehydratase (EC 4.2.1.10); shikimate dehydrogenase (NADP(+)) (EC 1.1.1.25); shikimate kinase (EC 2.7.1.71). Genes: SCP_0601620 (A0A401GR38)
  3-phosphoshikimate + phosphoenolpyruvate = 5-O-(1-carboxyvinyl)-3-phosphoshikimate + phosphate [RHEA:21256]
  7-phospho-2-dehydro-3-deoxy-D-arabino-heptonate = 3-dehydroquinate + phosphate [RHEA:21968]
  3-dehydroquinate = 3-dehydroshikimate + H2O [RHEA:21096]
  shikimate + NADP(+) = 3-dehydroshikimate + NADPH + H(+) [RHEA:17737]
  shikimate + ATP = 3-phosphoshikimate + ADP + H(+) [RHEA:13121]
Step 7 of 7: chorismate synthase (EC 4.2.3.5). Genes: SCP_0115960 (A0A401G963)
  5-O-(1-carboxyvinyl)-3-phosphoshikimate = chorismate + phosphate [RHEA:21020]
